# Protein biosynthesis > organelle machinery > mitochondrial ribosome biogenesis > small ribosomal subunit proteome > component uS7m

Organism: Oryza sativa Japonica Group
Source: MapMan bin assignment (MapMan store resource 541)

Genes assigned to this bin (2):
- LOC_Os12g34045
- q8hcr2|q8hcr2_orysj

Identifier: 17.6.1.3.6
Parent bin: Protein biosynthesis > organelle machinery > mitochondrial ribosome biogenesis > small ribosomal subunit proteome
